MapMan bin: RNA biosynthesis > RNA polymerase II-dependent transcription > transcription elongation > PAF1C transcription initiation and elongation complex > component VIP4/LEO1
Species: Utricularia gibba
Database: MapMan bin assignment (PLAZA 5.0)
Identifier: 15.3.5.1.2
Parent bin: RNA biosynthesis > RNA polymerase II-dependent transcription > transcription elongation > PAF1C transcription initiation and elongation complex

Genes assigned to this bin (1):
- unitig_749.g13436
